Pathway: Dioxin degradation - Leisingera aquaemixtae
KEGG pathway laqu00621
Organism: Leisingera aquaemixtae (Prokaryotes > Bacteria > Alphaproteobacteria > Leisingera)
Projected from a reference pathway through KEGG orthologs, so not all of it need apply to this organism.
Class: Metabolism > Xenobiotics biodegradation and metabolism

## Reactions
* 2-Hydroxy-2,4-pentadienoate => 4-Hydroxy-2-oxopentanoate. 2-Hydroxy-2,4-pentadienoate + H2O <=> 4-Hydroxy-2-oxopentanoate (R02601, EC 4.2.1.80). Catalysed by 2-keto-4-pentenoate hydratase: R2C4_19315.
* 2-Hydroxymuconate <=> gamma-Oxalocrotonate (R03966, EC 5.3.2.6). Catalysed by 4-oxalocrotonate tautomerase: R2C4_02965, R2C4_00145.
